# Solute transport > carrier-mediated transport > MFS superfamily > OCT family

Organism: Anthoceros agrestis
Source: MapMan bin assignment (PLAZA 5.0)

Solute transport > carrier-mediated transport > MFS superfamily > OCT family > nicotinate transporter (NiaP) (2):
- AagrBONN_evm.TU.Sc2ySwM_117.2973
- AagrBONN_evm.TU.Sc2ySwM_362.1463

Solute transport > carrier-mediated transport > MFS superfamily > OCT family > organic cation transporter (OCT) (1):
- AagrBONN_evm.TU.Sc2ySwM_228.2220

Identifier: 24.2.2.3
Parent bin: Solute transport > carrier-mediated transport > MFS superfamily
Child terms with annotated genes: Solute transport > carrier-mediated transport > MFS superfamily > OCT family > nicotinate transporter (NiaP) (2); Solute transport > carrier-mediated transport > MFS superfamily > OCT family > organic cation transporter (OCT) (1)
